Acetyl-CoA biosynthesis in Pseudokineococcus lusitanus

Class: Metabolic intermediate biosynthesis. Proteins placed by automatic annotation (unreviewed entries).

Sub-pathway: acetyl-CoA from acetate
Step 1 of 2: acetate kinase (EC 2.7.2.1). Genes: ackA (EDC03_1745, A0A3N1HL13)
  acetate + ATP = acetyl phosphate + ADP [RHEA:11352]
Step 2 of 2: phosphate acetyltransferase (EC 2.3.1.8). Genes: EDC03_1744 (A0A3N1HKU2)
  acetyl-CoA + phosphate = acetyl phosphate + CoA [RHEA:19521]
